Target: A6JKN0
Organism: Rattus norvegicus (translated from human by orthology)
Identifier: A6JKN0

Regulation collected from pathway and interaction resources:
1. Signalling regulators without a cited paper, each acts on A6JKN0: Cdk2 [HPRD, PhosphoSite, iPTMnet, phosphoELM]
2. Binding partners, no direction known: A6J086 [HPRD, SPIKE; PMID 16169070]; Slc25a20 [HPRD, SPIKE; PMID 16169070]; Xrcc6 [HPRD, SPIKE; PMID 16169070]